Clusters of the STRING functional association network
Organism: Arthrobacter koreensis

Mixed, incl. CGNR zinc finger, and Aldo/keto reductase family: GCA_001373495_01574; GCA_001373495_01575; GCA_001373495_01576; GCA_001373495_01577; GCA_001373495_01578; GCA_001373495_01579; GCA_001373495_01580
Mixed, incl. CGNR zinc finger, and EamA-like transporter family: GCA_001373495_00283; GCA_001373495_00284; GCA_001373495_00285; GCA_001373495_00286; GCA_001373495_00287
Aldo/keto reductase family, and Magnesium ion transport: GCA_001373495_01719; GCA_001373495_02041; GCA_001373495_02042; GCA_001373495_02991; GCA_001373495_03037; GCA_001373495_03038
Mixed, incl. beta-Lactam resistance, and Biosynthesis of ansamycins: GCA_001373495_00176; GCA_001373495_00201; GCA_001373495_00202; GCA_001373495_00289; GCA_001373495_00374; GCA_001373495_00375; GCA_001373495_00376; GCA_001373495_00381; GCA_001373495_00382; GCA_001373495_00383; GCA_001373495_00753; GCA_001373495_00754; GCA_001373495_01055; GCA_001373495_01208; GCA_001373495_01234; GCA_001373495_01320; GCA_001373495_01322; GCA_001373495_01323; GCA_001373495_01324; GCA_001373495_01326; GCA_001373495_01374; GCA_001373495_01375; GCA_001373495_01376; GCA_001373495_01554; GCA_001373495_01555; GCA_001373495_01702; GCA_001373495_01703; GCA_001373495_01716; GCA_001373495_01946; GCA_001373495_01947; GCA_001373495_01948; GCA_001373495_01976; GCA_001373495_01977; GCA_001373495_02318; GCA_001373495_02319; GCA_001373495_02320; GCA_001373495_02321; GCA_001373495_02322; GCA_001373495_02323; GCA_001373495_02425; GCA_001373495_02483; GCA_001373495_02484; GCA_001373495_02485; GCA_001373495_02842; GCA_001373495_02843; GCA_001373495_03057; GCA_001373495_03058; GCA_001373495_03059; GCA_001373495_03060
Mixed, incl. Biosynthesis of ansamycins, and beta-Lactam resistance: GCA_001373495_00176; GCA_001373495_00374; GCA_001373495_00375; GCA_001373495_00376; GCA_001373495_00381; GCA_001373495_00382; GCA_001373495_00383; GCA_001373495_00753; GCA_001373495_00754; GCA_001373495_01055; GCA_001373495_01208; GCA_001373495_01234; GCA_001373495_01320; GCA_001373495_01322; GCA_001373495_01323; GCA_001373495_01324; GCA_001373495_01326; GCA_001373495_01554; GCA_001373495_01555; GCA_001373495_01716; GCA_001373495_01946; GCA_001373495_01947; GCA_001373495_01948; GCA_001373495_01976; GCA_001373495_01977; GCA_001373495_02425; GCA_001373495_02483; GCA_001373495_02484; GCA_001373495_02485; GCA_001373495_02842; GCA_001373495_02843
beta-Lactam resistance, and Hydrolase activity, acting on ether bonds: GCA_001373495_00753; GCA_001373495_00754; GCA_001373495_01320; GCA_001373495_01322; GCA_001373495_01323; GCA_001373495_01324; GCA_001373495_01326; GCA_001373495_01554; GCA_001373495_01555; GCA_001373495_01716; GCA_001373495_01946; GCA_001373495_01947; GCA_001373495_01948; GCA_001373495_01976; GCA_001373495_01977; GCA_001373495_02483; GCA_001373495_02484; GCA_001373495_02485; GCA_001373495_02842; GCA_001373495_02843
Mixed, incl. Sugar (and other) transporter, and Bacterial regulatory proteins, tetR family: GCA_001373495_00753; GCA_001373495_00754; GCA_001373495_01320; GCA_001373495_01322; GCA_001373495_01323; GCA_001373495_01324; GCA_001373495_01326; GCA_001373495_01716; GCA_001373495_02483; GCA_001373495_02484; GCA_001373495_02485; GCA_001373495_02842; GCA_001373495_02843
Mixed, incl. AI-2E family transporter, and Disulfide bond: GCA_001373495_00753; GCA_001373495_00754; GCA_001373495_01320; GCA_001373495_01322; GCA_001373495_01323; GCA_001373495_01324; GCA_001373495_01326
Sugar (and other) transporter, and Bacterial regulatory proteins, tetR family: GCA_001373495_01716; GCA_001373495_02483; GCA_001373495_02484; GCA_001373495_02485; GCA_001373495_02842; GCA_001373495_02843
Mixed, incl. Hydrolase activity, acting on ether bonds, and Nucleus: GCA_001373495_01554; GCA_001373495_01555; GCA_001373495_01946; GCA_001373495_01947; GCA_001373495_01948
Mixed, incl. Biosynthesis of ansamycins, and HTH domain: GCA_001373495_00176; GCA_001373495_00374; GCA_001373495_00375; GCA_001373495_00376; GCA_001373495_00381; GCA_001373495_00382; GCA_001373495_00383; GCA_001373495_01055; GCA_001373495_01208; GCA_001373495_01234; GCA_001373495_02425
Biosynthesis of ansamycins: GCA_001373495_00176; GCA_001373495_01055; GCA_001373495_01208; GCA_001373495_01234; GCA_001373495_02425
Mostly uncharacterized, incl. Lipid degradation, and dGTP catabolic process: GCA_001373495_00201; GCA_001373495_00202; GCA_001373495_00289; GCA_001373495_01374; GCA_001373495_01375; GCA_001373495_01376; GCA_001373495_01702; GCA_001373495_01703; GCA_001373495_02318; GCA_001373495_02319; GCA_001373495_02320; GCA_001373495_02321; GCA_001373495_02322; GCA_001373495_02323; GCA_001373495_03057; GCA_001373495_03058; GCA_001373495_03059; GCA_001373495_03060
Mostly uncharacterized, incl. Lipid degradation, and Domain of Unknown Function (DUF1206): GCA_001373495_00201; GCA_001373495_00202; GCA_001373495_00289; GCA_001373495_01374; GCA_001373495_01375; GCA_001373495_01376; GCA_001373495_01702; GCA_001373495_01703; GCA_001373495_03057; GCA_001373495_03058; GCA_001373495_03059; GCA_001373495_03060
Mixed, incl. DinB superfamily, and Oxidoreductase activity, acting on the CH-CH group of donors, NAD or NADP as acceptor: GCA_001373495_00201; GCA_001373495_00202; GCA_001373495_00289; GCA_001373495_01702; GCA_001373495_01703
Mixed, incl. dGTP catabolic process, and ABC transporter: GCA_001373495_02318; GCA_001373495_02319; GCA_001373495_02320; GCA_001373495_02321; GCA_001373495_02322; GCA_001373495_02323
Mixed, incl. Chromosome segregation, and Bacterial nucleoid: GCA_001373495_00230; GCA_001373495_00231; GCA_001373495_00232; GCA_001373495_00233; GCA_001373495_00234; GCA_001373495_00235; GCA_001373495_00737; GCA_001373495_00908; GCA_001373495_01024; GCA_001373495_01444; GCA_001373495_02146; GCA_001373495_02159; GCA_001373495_02160; GCA_001373495_02162; GCA_001373495_02163; GCA_001373495_02164; GCA_001373495_02165; GCA_001373495_02166; GCA_001373495_02176; GCA_001373495_02177; GCA_001373495_02178; GCA_001373495_02179; GCA_001373495_02180; GCA_001373495_02181; GCA_001373495_02182; GCA_001373495_02183
Mixed, incl. Chromosome segregation, and NUDIX domain: GCA_001373495_00737; GCA_001373495_00908; GCA_001373495_01024; GCA_001373495_01444; GCA_001373495_02159; GCA_001373495_02160; GCA_001373495_02162; GCA_001373495_02163; GCA_001373495_02164; GCA_001373495_02165; GCA_001373495_02166; GCA_001373495_02176; GCA_001373495_02177; GCA_001373495_02178; GCA_001373495_02179; GCA_001373495_02180; GCA_001373495_02181; GCA_001373495_02182; GCA_001373495_02183
Phosphorelay signal transduction system, and Helix_turn_helix, Lux Regulon: GCA_001373495_00299; GCA_001373495_00336; GCA_001373495_00343; GCA_001373495_00461; GCA_001373495_00462; GCA_001373495_00463; GCA_001373495_00464; GCA_001373495_00465; GCA_001373495_00466; GCA_001373495_00510; GCA_001373495_00511; GCA_001373495_00545; GCA_001373495_00611; GCA_001373495_00612; GCA_001373495_00613; GCA_001373495_00614; GCA_001373495_00615; GCA_001373495_00738; GCA_001373495_00739; GCA_001373495_00910; GCA_001373495_00942; GCA_001373495_00943; GCA_001373495_00944; GCA_001373495_00945; GCA_001373495_00946; GCA_001373495_01171; GCA_001373495_01190; GCA_001373495_01191; GCA_001373495_01192; GCA_001373495_01391; GCA_001373495_01392; GCA_001373495_01416; GCA_001373495_02420; GCA_001373495_02421; GCA_001373495_02437; GCA_001373495_02438; GCA_001373495_02439; GCA_001373495_02440; GCA_001373495_02441; GCA_001373495_02536; GCA_001373495_02537; GCA_001373495_02625; GCA_001373495_02626; GCA_001373495_02856; GCA_001373495_02876; GCA_001373495_02877; GCA_001373495_02943; GCA_001373495_02944; GCA_001373495_03016; GCA_001373495_03017; GCA_001373495_03018; GCA_001373495_03019; GCA_001373495_03020; GCA_001373495_03021; GCA_001373495_03022; GCA_001373495_03023; GCA_001373495_03024; GCA_001373495_03049; GCA_001373495_03212; GCA_001373495_03213
Helix_turn_helix, Lux Regulon, and Histidine kinase: GCA_001373495_00299; GCA_001373495_00336; GCA_001373495_00343; GCA_001373495_00510; GCA_001373495_00511; GCA_001373495_00611; GCA_001373495_00612; GCA_001373495_00613; GCA_001373495_00614; GCA_001373495_00615; GCA_001373495_00738; GCA_001373495_00739; GCA_001373495_00942; GCA_001373495_00943; GCA_001373495_00944; GCA_001373495_00945; GCA_001373495_00946; GCA_001373495_01171; GCA_001373495_01391; GCA_001373495_01392; GCA_001373495_02437; GCA_001373495_02438; GCA_001373495_02439; GCA_001373495_02440; GCA_001373495_02441; GCA_001373495_02536; GCA_001373495_02537; GCA_001373495_02625; GCA_001373495_02626; GCA_001373495_03212; GCA_001373495_03213
Helix_turn_helix, Lux Regulon, and Histidine kinase: GCA_001373495_00299; GCA_001373495_00343; GCA_001373495_00510; GCA_001373495_00511; GCA_001373495_00611; GCA_001373495_00612; GCA_001373495_00613; GCA_001373495_00614; GCA_001373495_00615; GCA_001373495_00738; GCA_001373495_00739; GCA_001373495_00946; GCA_001373495_01391; GCA_001373495_01392; GCA_001373495_02437; GCA_001373495_02438; GCA_001373495_02439; GCA_001373495_02440; GCA_001373495_02441; GCA_001373495_02536; GCA_001373495_02537; GCA_001373495_02625; GCA_001373495_02626; GCA_001373495_03212; GCA_001373495_03213
Helix_turn_helix, Lux Regulon, and Histidine kinase: GCA_001373495_00299; GCA_001373495_00343; GCA_001373495_00510; GCA_001373495_00511; GCA_001373495_00738; GCA_001373495_00739; GCA_001373495_00946; GCA_001373495_01391; GCA_001373495_01392; GCA_001373495_02437; GCA_001373495_02438; GCA_001373495_02439; GCA_001373495_02440; GCA_001373495_02441; GCA_001373495_02536; GCA_001373495_02537; GCA_001373495_02625; GCA_001373495_02626; GCA_001373495_03212; GCA_001373495_03213
Histidine kinase, and Helix_turn_helix, Lux Regulon: GCA_001373495_00510; GCA_001373495_00511; GCA_001373495_00738; GCA_001373495_00739; GCA_001373495_00946; GCA_001373495_01391; GCA_001373495_01392; GCA_001373495_02536; GCA_001373495_02537; GCA_001373495_02625; GCA_001373495_02626; GCA_001373495_03212; GCA_001373495_03213
Histidine kinase, and Helix_turn_helix, Lux Regulon: GCA_001373495_00510; GCA_001373495_00511; GCA_001373495_00946; GCA_001373495_03212; GCA_001373495_03213
Mixed, incl. NUDIX domain, and DNA integration: GCA_001373495_00737; GCA_001373495_00908; GCA_001373495_01024; GCA_001373495_02176; GCA_001373495_02177; GCA_001373495_02178; GCA_001373495_02179; GCA_001373495_02180; GCA_001373495_02181; GCA_001373495_02182; GCA_001373495_02183
Histidine kinase, and Helix_turn_helix, Lux Regulon: GCA_001373495_01391; GCA_001373495_01392; GCA_001373495_02536; GCA_001373495_02537; GCA_001373495_02625; GCA_001373495_02626
Mixed, incl. DNA integration, and De novo CTP biosynthetic process: GCA_001373495_02177; GCA_001373495_02178; GCA_001373495_02179; GCA_001373495_02180; GCA_001373495_02181; GCA_001373495_02182
Helix_turn_helix, Lux Regulon: GCA_001373495_00343; GCA_001373495_02437; GCA_001373495_02438; GCA_001373495_02439; GCA_001373495_02440; GCA_001373495_02441
Mixed, incl. ABC-2 family transporter protein, and Histidine kinase: GCA_001373495_00611; GCA_001373495_00612; GCA_001373495_00613; GCA_001373495_00614; GCA_001373495_00615
PspC domain, and Identical protein binding: GCA_001373495_00336; GCA_001373495_00942; GCA_001373495_00944; GCA_001373495_00945; GCA_001373495_01171
Mixed, incl. Two-component regulatory system, and His Kinase A (phosphoacceptor) domain: GCA_001373495_00461; GCA_001373495_00462; GCA_001373495_00463; GCA_001373495_00464; GCA_001373495_00465; GCA_001373495_00466; GCA_001373495_00545; GCA_001373495_00910; GCA_001373495_01190; GCA_001373495_01191; GCA_001373495_01192; GCA_001373495_01416; GCA_001373495_02420; GCA_001373495_02421; GCA_001373495_02856; GCA_001373495_02876; GCA_001373495_02877; GCA_001373495_02943; GCA_001373495_02944; GCA_001373495_03016; GCA_001373495_03017; GCA_001373495_03018; GCA_001373495_03019; GCA_001373495_03020; GCA_001373495_03021; GCA_001373495_03022; GCA_001373495_03023; GCA_001373495_03024; GCA_001373495_03049
Mixed, incl. Two-component regulatory system, and His Kinase A (phosphoacceptor) domain: GCA_001373495_00461; GCA_001373495_00462; GCA_001373495_00463; GCA_001373495_00464; GCA_001373495_00465; GCA_001373495_00466; GCA_001373495_00545; GCA_001373495_00910; GCA_001373495_01190; GCA_001373495_01191; GCA_001373495_01192; GCA_001373495_01416; GCA_001373495_02420; GCA_001373495_02421; GCA_001373495_02856; GCA_001373495_02876; GCA_001373495_02877; GCA_001373495_02943; GCA_001373495_02944; GCA_001373495_03049
His Kinase A (phosphoacceptor) domain, and Transcriptional regulatory protein, C terminal: GCA_001373495_00545; GCA_001373495_00910; GCA_001373495_01416; GCA_001373495_02420; GCA_001373495_02421; GCA_001373495_02856; GCA_001373495_02876; GCA_001373495_02877; GCA_001373495_02943; GCA_001373495_02944; GCA_001373495_03049
Mixed, incl. Signaling receptor activity, and Transcriptional regulatory protein, C terminal: GCA_001373495_00545; GCA_001373495_00910; GCA_001373495_01416; GCA_001373495_02876; GCA_001373495_02877; GCA_001373495_03049
